A KEGG organism pathway
Organism: Streptococcus equi subsp. zooepidemicus H70 (Prokaryotes > Bacteria > Bacilli > Streptococcus)
Projected from a reference pathway through KEGG orthologs, so not all of it need apply to this organism.

Reactions
- 1-Acyl-sn-glycerol 3-phosphate => Phosphatidate. Phosphatidate + CoA <=> 1-Acyl-sn-glycerol 3-phosphate + Acyl-CoA (R02241, EC 2.3.1.51). Catalysed by 1-acyl-sn-glycerol-3-phosphate acyltransferase: SZO_13470.
- Glycerol => sn-Glycerol 3-phosphate. ATP + Glycerol <=> ADP + sn-Glycerol 3-phosphate (R00847, EC 2.7.1.30). Catalysed by glycerol kinase: SZO_03690.
- Acyl phosphate + sn-Glycerol 3-phosphate => 1-Acyl-sn-glycerol 3-phosphate. Acyl phosphate + sn-Glycerol 3-phosphate <=> 1-Acyl-sn-glycerol 3-phosphate + Orthophosphate (R12241, EC 2.3.1.275). Catalysed by acyl phosphate:glycerol-3-phosphate acyltransferase: SZO_08220.
- 1,2-Diacyl-sn-glycerol => Phosphatidate. ATP + 1,2-Diacyl-sn-glycerol <=> ADP + Phosphatidate (R02240, EC 2.7.1.107). Catalysed by diacylglycerol kinase (ATP): SZO_11760.
- Diglucosyldiacylglycerol => Glycerophosphoglycoglycerolipid. Phosphatidylglycerol + Diglucosyldiacylglycerol <=> 1,2-Diacyl-sn-glycerol + Glycerophosphoglycoglycerolipid (R05081, EC 2.7.8.20). Catalysed by lipoteichoic acid synthase: SZO_11000.
- 1,2-Diacyl-sn-glycerol => 1,2-Diacyl-3-alpha-D-glucosyl-sn-glycerol. UDP-glucose + 1,2-Diacyl-sn-glycerol <=> UDP + 1,2-Diacyl-3-alpha-D-glucosyl-sn-glycerol (R10850, EC 2.4.1.337). Catalysed by 1,2-diacylglycerol 3-alpha-glucosyltransferase: SZO_05510.
- 1,2-Diacyl-3-alpha-D-glucosyl-sn-glycerol => alpha-Kojibiosyldiacylglycerol. UDP-glucose + 1,2-Diacyl-3-alpha-D-glucosyl-sn-glycerol <=> UDP + alpha-Kojibiosyldiacylglycerol (R05164, EC 2.4.1.208). Catalysed by 1,2-diacylglycerol-3-alpha-glucose alpha-1,2-glucosyltransferase: SZO_05500.
- alpha-Kojibiosyldiacylglycerol => Glycerophosphoglycoglycerolipid. Phosphatidylglycerol + alpha-Kojibiosyldiacylglycerol <=> 1,2-Diacyl-sn-glycerol + Glycerophosphoglycoglycerolipid (R10849, EC 2.7.8.20). Catalysed by lipoteichoic acid synthase: SZO_11000.
- Glycerol <=> Glycerone. Glycerol + NAD+ <=> Glycerone + NADH + H+ (R01034, EC 1.1.1.6). Catalysed by glycerol dehydrogenase: SZO_18150.
- Glycerone => Glycerone phosphate. Phosphoenolpyruvate + Glycerone <=> Pyruvate + Glycerone phosphate (R01012, EC 2.7.1.121). Catalysed by phosphoenolpyruvate---glycerone phosphotransferase subunit DhaK: dhaK (SZO_05660); phosphoenolpyruvate---glycerone phosphotransferase subunit DhaL: dhaL (SZO_05670); phosphoenolpyruvate---glycerone phosphotransferase subunit DhaM: SZO_05680.
- Acyl-[acyl-carrier protein] => Acyl phosphate. Acyl-[acyl-carrier protein] + Orthophosphate <=> Acyl phosphate + Acyl-carrier protein (R12240, EC 2.3.1.274). Catalysed by phosphate acyltransferase: SZO_00230.

Compounds on the reference map, across all species
UDP-glucose; Acyl-CoA; sn-Glycerol 3-phosphate; D-Glucose 1-phosphate; Glycerone phosphate; Glycerol; Fatty acid; Acyl-[acyl-carrier protein]; Glycerone; 3-Phospho-D-glycerate; D-Glycerate; Phosphatidate; Triacylglycerol; D-Glyceraldehyde; 2-Phospho-D-glycerate; 1,2-Diacyl-sn-glycerol; 1-Acyl-sn-glycerol 3-phosphate; 3-Hydroxypropanal; 1-Acylglycerol; Acyl phosphate; Propane-1,3-diol; 1,2-Diacyl-3-beta-D-galactosyl-sn-glycerol; 3-D-Glucosyl-1,2-diacylglycerol; 2-Acyl-3-O-(beta-D-galactosyl)-sn-glycerol; 1,2-Diacyl-3-[3-(alpha-D-N-acetylneuraminyl)-beta-D-galactosyl]-sn-glycerol; 3-beta-D-Galactosyl-sn-glycerol; Digalactosyl-diacylglycerol; Acyl1-monogalactosyl-diacylglycerol; Diglucosyldiacylglycerol; Glycerophosphoglycoglycerolipid; Lipoteichoic acid; 1,2-Diacyl-3-alpha-D-glucosyl-sn-glycerol; alpha-Kojibiosyldiacylglycerol; UDP-6-sulfoquinovose; Sulfoquinovosyldiacylglycerol; Glycerophosphoglycoglycerolipid; Lipoteichoic acid; 1,2-Diacyl-3-O-[beta-D-galactosyl-(1->6)-beta-D-galactosyl]-sn-glycerol

Name of this pathway: Glycerolipid metabolism - Streptococcus equi subsp. zooepidemicus H70
KEGG pathway seq00561
Class: Metabolism > Lipid metabolism

Related pathways
- Glycolysis / Gluconeogenesis; Fatty acid degradation; Glycerophospholipid metabolism
